(R,R)-butane-2,3-diol biosynthesis in Aggregatimonas sangjinii

Class: Polyol metabolism. Proteins placed by automatic annotation (unreviewed entries).

Other members. Genes: FGM00_00890 (A0A5B7SP13)
